lipoate salvage II

Organism: Listeria monocytogenes 10403S
Source: 10403s_RastCyc 1.0.2.1
This pathway was predicted computationally in this organism.

Identifier: PWY-6984
Pathway class: Lipoate Biosynthesis
Evidence: computational

Reaction steps:
1. a [lipoyl-carrier protein]-N6-lipoyl-L-lysine + H2O => a [lipoyl-carrier protein] + (R)-lipoate (EC 3.5.1; RXN-13031)
   no enzyme is linked to this step in the database
2. H+ + (R)-lipoate + ATP => lipoyl-adenylate + diphosphate (EC 2.7.7.63; RXN-8654)
   enzyme: Lipoate-protein ligase A, encoded by LMRG_00452, LMRG_02703, LMRG_02030
3. lipoyl-adenylate + Apo-GcvH => a [glycine-cleavage complex H protein] N6-lipoyl-L-lysine + AMP (EC 2.7.7.63; RXN-13039)
   enzyme: Lipoate-protein ligase A, encoded by LMRG_00452, LMRG_02703, LMRG_02030
4. a [glycine-cleavage complex H protein] N6-lipoyl-L-lysine + a [lipoyl-carrier protein] => a [lipoyl-carrier protein]-N6-lipoyl-L-lysine + [glycine cleavage system lipoyl-carrier protein]-L-lysine (EC 2.3.1.200; RXN-13032)
   enzyme: lipoyl-[GcvH]:protein N-lipoyltamidoransferase, encoded by LMRG_02703; evidence: computational, PMID 15189570

Genes (3): LMRG_00452, LMRG_02703, LMRG_02030
